ErbB signaling pathway - Acanthopagrus latus (yellowfin seabream)
KEGG pathway alat04012
Organism: Acanthopagrus latus (yellowfin seabream) (Eukaryotes > Animals > Fishes > other Teleostei)
Genes are placed on KEGG's reference pathway by orthology. The organism may not use every step.
Class: Environmental Information Processing > Signal transduction

Interactions and regulation (reference wiring, genes placed by orthology):
- Key: -> activation, -| inhibition, => induced expression, =| repressed expression, --- binding, -+- dissociation, ..> indirect effect, -/- lost interaction, ... state change.
- egf -> egfra/119008592 [EGFR]
- egfra/119008592 [EGFR] -> plcg1/plcg2/119029127 [PLCG1]; stat5a/119009634 [STAT5B]; crkl/crk/119031507 [CRK]; shc1 group (shc1, shc2, shc3, 119017692 [SHC4]) (phosphorylation)
- egfra/119008592 [EGFR] -> src/119020663 [SRC]; grb2b
- plcg1/plcg2/119029127 [PLCG1] is linked to camk2b1 group (camk2b1, camk2d2, camk2b2, camk2a, camk2g2, 119009403 [CAMK2], 119026632 [CAMK2], 119027066 [CAMK2]) via D-myo-Inositol 1,4,5-trisphosphate
- plcg1/plcg2/119029127 [PLCG1] is linked to prkcaa group (prkcaa, prkcg, si:ch73-374l24.1, 119014168 [PRKCB], 119017686 [PRKCB]) via Diacylglycerol
- src/119020663 [SRC] -> ptk2aa/119005547 [PTK2] (phosphorylation)
- crkl/crk/119031507 [CRK] -> abl1/abl2
- shc1 group -> grb2b
- grb2b -> sos2/119016759 [SOS]
- sos2/119016759 [SOS] -> kras/119024444 [HRAS]/zgc:55558
- kras/119024444 [HRAS]/zgc:55558 -> braf/raf1a/araf
- braf/raf1a/araf -> map2k1/map2k2b/map2k2a (phosphorylation)
- map2k1/map2k2b/map2k2a -> mapk3/mapk1 (phosphorylation)
- mapk3/mapk1 -> myca/mych/119010664 [MYC]; elk1 (phosphorylation)
- grb2b -> gab1/119026993 [GAB1]
- gab1/119026993 [GAB1] -> pik3cd group (pik3cd, pik3ca, pik3cb, pik3r2, pik3r3b, pik3r1, 119011374 [PIK3CA_B_D], 119027583 [PIK3CA_B_D], 119011069 [PIK3R1_2_3], 119019184 [PIK3R1_2_3], 119028110 [PIK3R1_2_3])
- pik3cd group is linked to akt1 group (akt1, akt3b, akt2, 119030830 [AKT], 119033152 [AKT]) via Phosphatidylinositol-3,4,5-trisphosphate
- akt1 group -> mtor (phosphorylation)
- akt1 group -| badb; gsk3ba; cdkn1bb/cdkn1ba; cdkn1a/cdkn1d (phosphorylation)
- mtor -> rps6kb1a/rps6kb1b/119029178 [RPS6KB] (phosphorylation)
- mtor -| 119019606 [EIF4EBP1]/119030521 [EIF4EBP1] (phosphorylation)
- egfra/119008592 [EGFR] -> plcg1/plcg2/119029127 [PLCG1]; cbl/cblb/119031157 [CBL]; stat5a/119009634 [STAT5B]; crkl/crk/119031507 [CRK] (phosphorylation)
- egfra/119008592 [EGFR] -> src/119020663 [SRC]; grb2b
- egfra/119008592 [EGFR] ..> nck1b/nck2a
- nck1b/nck2a -> pak1 group (pak1, pak2b, pak4, pak5, 119004818 [PAK2], 119031935 [PAK3], 119004425 [PAK6], 119012757 [PAK6])
- pak1 group ..> map2k4b/map2k4a/map2k7
- map2k4b/map2k4a/map2k7 -> mapk9 group (mapk9, mapk8b, mapk10, mapk8a) (phosphorylation)
- mapk9 group -> jun/june/119010619 [JUN]; elk1 (phosphorylation)
- tgfa -> egfra/119008592 [EGFR]
- btc -> egfra/119008592 [EGFR]; 119015032 [ERBB4]/119025841 [ERBB4]
- 119015032 [ERBB4]/119025841 [ERBB4] -> shc1 group (phosphorylation)
- 119015032 [ERBB4]/119025841 [ERBB4] -> grb2b; pik3cd group
- 119015032 [ERBB4]/119025841 [ERBB4] -> stat5a/119009634 [STAT5B] (phosphorylation)
- hbegfa -> egfra/119008592 [EGFR]; 119015032 [ERBB4]/119025841 [ERBB4]
- 119020102 [EREG] -> egfra/119008592 [EGFR]; 119015032 [ERBB4]/119025841 [ERBB4]
- erbb2 -> shc1 group (phosphorylation)
- erbb2 -> grb2b
- nrg2b/nrg2a -> erbb3a/erbb3b; 119015032 [ERBB4]/119025841 [ERBB4]
- erbb3a/erbb3b -> pik3cd group
- the complex of erbb3a/erbb3b + erbb2 -> shc1 group (phosphorylation)
- the complex of erbb3a/erbb3b + erbb2 -> grb2b
- nrg3b/119033828 [NRG3] -> 119015032 [ERBB4]/119025841 [ERBB4]
- the complex of 119015032 [ERBB4]/119025841 [ERBB4] + erbb2 -> shc1 group (phosphorylation)
- the complex of 119015032 [ERBB4]/119025841 [ERBB4] + erbb2 -> grb2b; pik3cd group

Genes:
- 119011374: phosphatidylinositol 4,5-bisphosphate 3-kinase catalytic subunit alpha isoform [K00922; EC 2.7.1.153]
- pik3cd (119023218): phosphatidylinositol 4,5-bisphosphate 3-kinase catalytic subunit delta isoform isoform X1 [K00922; EC 2.7.1.153]
- 119027583: phosphatidylinositol 4,5-bisphosphate 3-kinase catalytic subunit alpha isoform-like [K00922; EC 2.7.1.153]
- pik3ca (119028004): phosphatidylinositol 4,5-bisphosphate 3-kinase catalytic subunit alpha isoform [K00922; EC 2.7.1.153]
- pik3cb (119033526): phosphatidylinositol 4,5-bisphosphate 3-kinase catalytic subunit beta isoform [K00922; EC 2.7.1.153]
- plcg1 (119022912): 1-phosphatidylinositol 4,5-bisphosphate phosphodiesterase gamma-1 [K01116; EC 3.1.4.11]
- 119029127: 1-phosphatidylinositol 4,5-bisphosphate phosphodiesterase gamma-1-like [K01116; EC 3.1.4.11]
- badb (119027095): BCL2 associated agonist of cell death b [K02158]
- 119011069: phosphatidylinositol 3-kinase regulatory subunit gamma-like isoform X1 [K02649]
- pik3r2 (119011087): phosphatidylinositol 3-kinase regulatory subunit beta [K02649]
- 119019184: phosphatidylinositol 3-kinase regulatory subunit alpha-like isoform X1 [K02649]
- 119028110: phosphatidylinositol 3-kinase regulatory subunit gamma-like isoform X1 [K02649]
- pik3r3b (119028425): phosphoinositide-3-kinase, regulatory subunit 3b (gamma) isoform X1 [K02649]
- pik3r1 (119029893): phosphatidylinositol 3-kinase regulatory subunit alpha isoform X1 [K02649]
- si:ch73-374l24.1 (119014663): protein kinase C alpha type isoform X1 [K02677; EC 2.7.11.13]
- prkcaa (119019491): protein kinase C, alpha, a isoform X1 [K02677; EC 2.7.11.13]
- 119024444: GTPase HRas [K02833]
- gsk3ba (119025321): glycogen synthase kinase-3 beta isoform X1 [K03083; EC 2.7.11.26]
- sos2 (119004543): son of sevenless homolog 2 [K03099]
- 119016759: son of sevenless [K03099]
- egf (119008156): pro-epidermal growth factor [K04357]
- 119008592: melanoma receptor tyrosine-protein kinase-like [K04361; EC 2.7.10.1]
- egfra (119010740): epidermal growth factor receptor isoform X1 [K04361; EC 2.7.10.1]
- grb2b (119013927): growth factor receptor-bound protein 2b isoform X1 [K04364]
- braf (119032901): serine/threonine-protein kinase B-raf isoform X1 [K04365; EC 2.7.11.1]
- raf1a (119022303): raf-1 proto-oncogene, serine/threonine kinase a isoform X1 [K04366; EC 2.7.11.1]
- map2k1 (119024934): dual specificity mitogen-activated protein kinase kinase 1 [K04368; EC 2.7.12.2]
- map2k2b (119011484): dual specificity mitogen-activated protein kinase kinase 2b isoform X1 [K04369; EC 2.7.12.2]
- map2k2a (119028360): dual specificity mitogen-activated protein kinase kinase 2a [K04369; EC 2.7.12.2]
- mapk3 (119014548): mitogen-activated protein kinase 3 [K04371; EC 2.7.11.24]
- mapk1 (119020112): mitogen-activated protein kinase 1 [K04371; EC 2.7.11.24]
- elk1 (119023514): ETS domain-containing protein Elk-1 [K04375]
- myca (119008730): transcriptional regulator Myc-A [K04377]
- 119010664: transcriptional regulator Myc-like isoform X1 [K04377]
- mych (119021652): myelocytomatosis oncogene homolog [K04377]
- pak1 (119030725): serine/threonine-protein kinase PAK 1 [K04409; EC 2.7.11.1]
- 119004818: serine/threonine-protein kinase PAK 2-like [K04410; EC 2.7.11.1]
- pak2b (119028690): serine/threonine-protein kinase PAK 2b [K04410; EC 2.7.11.1]
- map2k4b (119009363): dual specificity mitogen-activated protein kinase kinase 4b isoform X1 [K04430; EC 2.7.12.2]
- map2k4a (119014352): dual specificity mitogen-activated protein kinase kinase 4a isoform X1 [K04430; EC 2.7.12.2]
- map2k7 (119026740): dual specificity mitogen-activated protein kinase kinase 7 isoform X1 [K04431; EC 2.7.12.2]
- crkl (119029649): crk-like protein [K04438]
- crk (119031041): adapter molecule crk [K04438]
- 119031507: C-crk adapter molecule crk [K04438]
- mapk9 (119007321): mitogen-activated protein kinase 9 isoform X1 [K04440; EC 2.7.11.24]
- mapk8b (119009619): mitogen-activated protein kinase 8 isoform X1 [K04440; EC 2.7.11.24]
- mapk10 (119030334): mitogen-activated protein kinase 10 isoform X1 [K04440; EC 2.7.11.24]
- mapk8a (119033738): mitogen-activated protein kinase 8 isoform X1 [K04440; EC 2.7.11.24]
- 119010619: transcription factor AP-1-like [K04448]
- jun (119029038): transcription factor AP-1 [K04448]
- june (119029448): junE proto-oncogene, AP-1 transcription factor subunit [K04448]
- akt1 (119004679): RAC-alpha serine/threonine-protein kinase [K04456; EC 2.7.11.1]
- akt3b (119005804): RAC-gamma serine/threonine-protein kinase [K04456; EC 2.7.11.1]
- akt2 (119030658): RAC-beta serine/threonine-protein kinase [K04456; EC 2.7.11.1]
- 119030830: RAC-beta serine/threonine-protein kinase-like isoform X1 [K04456; EC 2.7.11.1]
- 119033152: RAC-gamma serine/threonine-protein kinase isoform X1 [K04456; EC 2.7.11.1]
- 119009403: calcium/calmodulin-dependent protein kinase type II subunit gamma-like isoform X1 [K04515; EC 2.7.11.17]
- camk2b1 (119018931): calcium/calmodulin-dependent protein kinase (CaM kinase) II beta 1 isoform X1 [K04515; EC 2.7.11.17]
- camk2d2 (119022218): calcium/calmodulin-dependent protein kinase type II delta 2 chain isoform X1 [K04515; EC 2.7.11.17]
- 119026632: calcium/calmodulin-dependent protein kinase type II delta chain-like isoform X1 [K04515; EC 2.7.11.17]
- 119027066: calcium/calmodulin-dependent protein kinase type II delta 1 chain isoform X1 [K04515; EC 2.7.11.17]
- camk2b2 (119030185): calcium/calmodulin-dependent protein kinase type II subunit beta isoform X1 [K04515; EC 2.7.11.17]
- camk2a (119031491): calcium/calmodulin-dependent protein kinase type II subunit alpha isoform X1 [K04515; EC 2.7.11.17]
- camk2g2 (119033328): calcium/calmodulin-dependent protein kinase type II subunit gamma isoform X1 [K04515; EC 2.7.11.17]
- 119029178: ribosomal protein S6 kinase beta-2-like [K04688; EC 2.7.11.1]
- rps6kb1a (119031417): ribosomal protein S6 kinase beta-1 isoform X1 [K04688; EC 2.7.11.1]
- rps6kb1b (119033765): ribosomal protein S6 kinase beta-1 [K04688; EC 2.7.11.1]
- cbl (119009562): E3 ubiquitin-protein ligase CBL [K04707; EC 2.3.2.27]
- 119031157: E3 ubiquitin-protein ligase CBL-like [K04707; EC 2.3.2.27]
- erbb2 (119009342): receptor tyrosine-protein kinase erbB-2 isoform X1 [K05083; EC 2.7.10.1]
- erbb3a (119021386): receptor tyrosine-protein kinase erbB-3a [K05084; EC 2.7.10.1]
- erbb3b (119023591): receptor tyrosine-protein kinase erbB-3b [K05084; EC 2.7.10.1]
- 119015032: receptor tyrosine-protein kinase erbB-4-like isoform X1 [K05085; EC 2.7.10.1]
- 119025841: receptor tyrosine-protein kinase erbB-4-like [K05085; EC 2.7.10.1]
- nrg2b (119007251): neuregulin 2 [K05456]
- nrg2a (119030691): neuregulin 2 [K05456]
- nrg3b (119009588): neuregulin 3 [K05457]
- 119033828: neuregulin 3 [K05457]
- 119020663: proto-oncogene tyrosine-protein kinase Src-like isoform X1 [K05704; EC 2.7.10.2]
- src (119023170): proto-oncogene tyrosine-protein kinase Src isoform X1 [K05704; EC 2.7.10.2]
- 119005547: focal adhesion kinase 1-like isoform X1 [K05725; EC 2.7.10.2]
- ptk2aa (119016611): protein tyrosine kinase 2aa isoform X1 [K05725; EC 2.7.10.2]
- 119031935: serine/threonine-protein kinase PAK 3 isoform X1 [K05733; EC 2.7.11.1]
- pak4 (119005228): serine/threonine-protein kinase PAK 4 [K05734; EC 2.7.11.1]
- 119004425: serine/threonine-protein kinase PAK 6 [K05735; EC 2.7.11.1]
- 119012757: serine/threonine-protein kinase PAK 6-like isoform X1 [K05735; EC 2.7.11.1]
- pak5 (119012385): serine/threonine-protein kinase PAK 5 isoform X1 [K05736; EC 2.7.11.1]
- plcg2 (119024782): 1-phosphatidylinositol 4,5-bisphosphate phosphodiesterase gamma-2 isoform X1 [K05859; EC 3.1.4.11]
- shc1 (119005783): SHC-transforming protein 1 [K06279]
- abl1 (119029983): tyrosine-protein kinase ABL1 isoform X1 [K06619; EC 2.7.10.2]
- cdkn1bb (119023781): cyclin-dependent kinase inhibitor 1Bb [K06624]
- cdkn1ba (119032317): cyclin-dependent kinase inhibitor 1Ba [K06624]
- cdkn1a (119021974): cyclin-dependent kinase inhibitor 1 isoform X1 [K06625]
- cdkn1d (119032388): cyclin-dependent kinase inhibitor 1D [K06625]
- mtor (119022895): serine/threonine-protein kinase mTOR isoform X1 [K07203; EC 2.7.11.1]
- 119019606: eukaryotic translation initiation factor 4E-binding protein 1-like isoform X1 [K07205]
- 119030521: eukaryotic translation initiation factor 4E-binding protein 1-like [K07205]
- nck1b (119008625): NCK adaptor protein 1 [K07365]
- zgc:55558 (119014285): GTPase KRas [K07827]
- kras (119023707): GTPase KRas isoform X1 [K07827]
- hbegfa (119007116): heparin-binding EGF-like growth factor [K08523]
- tgfa (119021253): protransforming growth factor alpha isoform X1 [K08774]
- araf (119019813): serine/threonine-protein kinase A-Raf [K08845; EC 2.7.11.1]
- abl2 (119028076): tyrosine-protein kinase ABL2 isoform X1 [K08887; EC 2.7.10.2]
- 119026993: GRB2-associated-binding protein 1-like [K09593]
- gab1 (119029382): GRB2-associated-binding protein 1 isoform X1 [K09593]
- btc (119030364): betacellulin [K09783]
- 119020102: epiregulin [K09784]
- 119009634: signal transducer and activator of transcription 5B-like isoform X1 [K11224]
- stat5a (119013365): signal transducer and activator of transcription 5A [K11224]
- shc2 (119028931): SHC-transforming protein 2 [K17447]
- shc3 (119030496): SHC-transforming protein 3 [K17448]
- 119017692: SHC-transforming protein 4 [K17449]
- 119014168: protein kinase C beta type-like isoform X1 [K19662; EC 2.7.11.13]
- 119017686: protein kinase C beta type isoform X1 [K19662; EC 2.7.11.13]
- prkcg (119006482): protein kinase C alpha type isoform X1 [K19663; EC 2.7.11.13]
- nck2a (119025913): NCK adaptor protein 2 [K19862]
- cblb (119031754): E3 ubiquitin-protein ligase CBL-B-B isoform X1 [K22517; EC 2.3.2.27]
